A KEGG organism pathway
Organism: Talaromyces marneffei (Eukaryotes > Fungi > Ascomycetes > Eurotiomycetes)
The steps and any description are KEGG's general ones. This genome's genes are matched to them by orthology.

[Reactions]
1-Methylxanthine => 1-Methyluric acid. 1-Methylxanthine + H2O + Oxygen <=> 1-Methyluric acid + Hydrogen peroxide (R07942, EC 1.17.3.2). Catalysed by xanthine dehydrogenase/oxidase: EYB26_005287.
1,3,7-Trimethyluric acid => 3,6,8-Trimethylallantoin. 1,3,7-Trimethyluric acid + Oxygen + 2 H2O <=> 3,6,8-Trimethylallantoin + CO2 + Hydrogen peroxide (R07981, EC 1.7.3.3). Catalysed by urate oxidase: EYB26_003493.
1,7-Dimethylxanthine => 1,7-Dimethyluric acid. 1,7-Dimethylxanthine + Oxygen + H2O <=> 1,7-Dimethyluric acid + Hydrogen peroxide (R07977, EC 1.17.3.2). Catalysed by xanthine dehydrogenase/oxidase: EYB26_005287.
Theobromine => 3,7-Dimethyluric acid. Theobromine + H2O + Oxygen <=> 3,7-Dimethyluric acid + Hydrogen peroxide (R07978, EC 1.17.3.2). Catalysed by xanthine dehydrogenase/oxidase: EYB26_005287.
7-Methylxanthine => 7-Methyluric acid. 7-Methylxanthine + Oxygen + H2O <=> 7-Methyluric acid + Hydrogen peroxide (R07979, EC 1.17.3.2). Catalysed by xanthine dehydrogenase/oxidase: EYB26_005287.

The pathway described above: Caffeine metabolism - Talaromyces marneffei
KEGG pathway tmf00232
Class: Metabolism > Biosynthesis of other secondary metabolites
